MapMan bin: Photosynthesis > photophosphorylation > photosystem II > assembly > assembly factor (HCF106)
Species: Cucumis sativus L.
Database: MapMan bin assignment (PLAZA 5.0)
Identifier: 1.1.1.3.4
Parent bin: Photosynthesis > photophosphorylation > photosystem II > assembly

Genes assigned to this bin (1):
- CsaV3_3G017320
